One subsystem of EMBL GEMs Arcobacter cibarius LMG 21996, a genome-scale metabolic model of Arcobacter cibarius LMG 21996: 32 reactions and 30 genes.
The model file names no subsystems; reactions are grouped by the subsystem or pathway that their identifiers have in BiGG, VMH, KEGG or MetaCyc, so a group may be only a fragment of its pathway.

1. 2hh24dd hydratase
   H2O + 2-Hydroxyhepta-2-4-dienedioate => 2,4-Dihydroxyhept-2-enedioate  (cytosol)
   Genes: WP_024774211.1

2. 2,4-dihydroxyhept-2-ene-1,7-dioic acid aldolase, EC 4.1.2.52
   2,4-Dihydroxyhept-2-enedioate => Pyruvate + Succinic semialdehyde  (cytosol)

3. Methylisocitrate lyase, EC 4.1.3.30
   Methylisocitrate <=> Pyruvate + Succinate  (cytosol)
   Genes: WP_024774634.1

4. 5-dehydro-D-gluconate reductase, EC 1.1.1.69
   5-Dehydro-D-gluconate + H+ + NADPH <=> D-Gluconate + NADP+  (cytosol)
   Genes: WP_024774237.1

5. Arabinose-5-phosphate isomerase, EC 5.3.1.13
   D-Ribulose 5-phosphate <=> D-Arabinose 5-phosphate  (cytosol)
   Genes: WP_024774315.1

6. N-Acetylneuraminate lyase, EC 4.1.3.3
   N-Acetylneuraminate => N-Acetyl-D-mannosamine + Pyruvate  (cytosol)

7. N-acetyl-D-mannosamine kinase, EC 2.7.1.60
   N-Acetyl-D-mannosamine + ATP => N-Acetyl-D-mannosamine 6-phosphate + ADP + H+  (cytosol)

8. N-acetylmannosamine 6-phosphate epimerase, EC 5.1.3.9
   N-Acetyl-D-mannosamine 6-phosphate <=> N-Acetyl-D-glucosamine 6-phosphate  (cytosol)

9. Alcohol dehydrogenase (methanol), EC 1.1.1.244
   Methanol + NAD+ <=> Formaldehyde + H+ + NADH  (cytosol)

10. Aldehyde dehydrogenase (propanal, NADP)
   H2O + NADP+ + Propanal => 2 H+ + NADPH + Propionate (n-C3:0)  (cytosol)
   Genes: WP_024774511.1

11. Propionate kinase, EC 2.7.2.15
   ADP + Propanoyl phosphate <=> ATP + Propionate (n-C3:0)  (cytosol)
   Genes: WP_024774875.1 or WP_024774877.1

12. Aldehyde dehydrogenase (butanal, NAD)
   Butanal + H2O + NAD+ => Butyrate (n-C4:0) + 2 H+ + NADH  (cytosol)

13. L-fucose isomerase, EC 5.3.1.3
   D Arabinose <=> D-Ribulose  (cytosol)
   Genes: WP_024774858.1

14. 3,5-cyclic-nucleotide phosphodiesterase
   H2O + Cyclic diguanosine monophosphate => H+ + 5-Phosphoguanylyl(3->5)guanosine  (cytosol)
   Genes: WP_024775202.1 or WP_024775924.1 or WP_024776019.1 or WP_024776139.1 or WP_024776190.1 or WP_024776199.1

15. Glycerol-3-phosphate dehydrogenase (NADP), EC 1.1.1.94
   Glycerol 3-phosphate + NADP+ <=> Dihydroxyacetone phosphate + H+ + NADPH  (cytosol)
   Genes: WP_084031334.1

16. Galactokinase, EC 2.7.1.6
   ATP + D-Galactose <=> ADP + Alpha-D-Galactose 1-phosphate + H+  (cytosol)

17. L-idonate 5-dehydrogenase, EC 1.1.1.366
   5-Dehydro-D-gluconate + H+ + NADH <=> L-Idonate + NAD+  (cytosol)

18. Ketoinositol reductase
   Myo-Inositol + NADP+ <=> H+ + NADPH + 2-Inosose  (cytosol)

19. Lactaldehyde dehydrogenase, EC 1.2.1.22
   H2O + L-Lactaldehyde + NAD+ => 2 H+ + L-Lactate + NADH  (cytosol)
   Genes: WP_024774511.1

20. 2-methylcitrate synthase, EC 2.3.3.5
   H2O + Oxaloacetate + Propanoyl-CoA => 2-Methylcitrate + CoA + H+  (cytosol)
   Genes: WP_024774633.1

21. 2-methylcitrate dehydratase, EC 4.2.1.79
   2-Methylcitrate => Cis-2-Methylaconitate + H2O  (cytosol)

22. 2-methylisocitrate dehydratase, EC 4.2.1.99
   Cis-2-Methylaconitate + H2O <=> Methylisocitrate  (cytosol)
   Genes: WP_024774632.1 or WP_024775292.1

23. 2-oxopent-4-enoate hydratase, EC 4.2.1.80
   H2O + 2-Oxopent-4-enoate => 4-Hydroxy-2-oxopentanoate  (cytosol)
   Genes: WP_024774211.1 or WP_024774214.1

24. 4-hydroxy-2-oxopentanoate aldolase, EC 4.1.3.39
   4-Hydroxy-2-oxopentanoate => Acetaldehyde + Pyruvate  (cytosol)
   Genes: WP_024774212.1 or WP_024775176.1

25. Aldehyde dehydrogenase (acetaldehyde, NAD), EC 1.2.1.5
   Acetaldehyde + H2O + NAD+ => Acetate + 2 H+ + NADH  (cytosol)
   Genes: WP_024774511.1 or WP_024775737.1

26. Aldehyde dehydrogenase (acetaldehyde, NADP), EC 1.2.1.5
   Acetaldehyde + H2O + NADP+ => Acetate + 2 H+ + NADPH  (cytosol)
   Genes: WP_024774511.1

27. Phosphoglycolate phosphatase, EC 3.1.3.18
   2-Phosphoglycolate + H2O => Glycolate + Phosphate  (cytosol)
   Genes: WP_024774426.1 or WP_024775281.1 or WP_024775739.1

28. Phosphoglucomutase, EC 5.4.2.5
   D-Glucose 1-phosphate <=> D-Glucose 6-phosphate  (cytosol)
   Genes: WP_024775281.1

29. Phosphomannomutase, EC 5.4.2.8
   D-Mannose 1-phosphate <=> D-Mannose 6-phosphate  (cytosol)
   Genes: WP_024774974.1 or WP_024775855.1

30. Mannose-6-phosphate isomerase, EC 5.3.1.8
   D-Mannose 6-phosphate <=> D-Fructose 6-phosphate  (cytosol)
   Genes: WP_024775855.1

31. Phosphate acetyltransferase, EC 2.3.1.8
   Phosphate + Propanoyl-CoA => CoA + Propanoyl phosphate  (cytosol)
   Genes: WP_024774876.1

32. UDPglucose 4-epimerase, EC 5.1.3.2
   UDPglucose <=> UDPgalactose  (cytosol)
   Genes: WP_024774471.1 or WP_024775849.1

Genes: WP_024774211.1, WP_024774237.1, WP_024774315.1, WP_024774511.1, WP_024775737.1, WP_024774858.1, WP_024775202.1, WP_024775924.1, WP_024776019.1, WP_024776139.1, WP_024776190.1, WP_024776199.1, WP_084031334.1, WP_024774212.1, WP_024775176.1, WP_024775855.1, WP_024774634.1, WP_024774633.1, WP_024774632.1, WP_024775292.1, WP_024774214.1, WP_024774426.1, WP_024775281.1, WP_024775739.1, WP_024774974.1, WP_024774875.1, WP_024774877.1, WP_024774876.1, WP_024774471.1, WP_024775849.1

Subsystem: Alternate Carbon Metabolism